# Nutrient uptake > nitrogen assimilation > ammonium assimilation > glutamate synthase activities > Fd-dependent glutamate synthase

Organism: Arabidopsis thaliana
Source: MapMan bin assignment (Mercator4 X4, Ensembl Plants 39)

Genes assigned to this bin (1):
- GLU1 (glutamate synthase 1)

Identifier: 25.1.5.2.1
Parent bin: Nutrient uptake > nitrogen assimilation > ammonium assimilation > glutamate synthase activities
